Regulon: Pbr021770.1 targets
Species: Pyrus bretschneideri
Database: PlantRegMap
Method: promoter motif matches that lie in conserved elements or pass the FunTFBS conservation filter

Targets with a functional binding site (FunTFBS) (57):
Pbr020367.1, Pbr023353.1, Pbr035932.1, Pbr002199.1, Pbr005429.1, Pbr009670.1, Pbr009491.1, Pbr016134.1, Pbr003933.1, Pbr010543.1, Pbr009026.1, Pbr016224.1, Pbr039282.1, Pbr000396.1, Pbr023902.1, Pbr025484.1, Pbr001824.1, Pbr017735.1, Pbr034745.1, Pbr009580.1, Pbr023163.1, Pbr014107.1, Pbr020877.1, Pbr026663.1, Pbr042388.1,
Pbr003581.1, Pbr028901.2, Pbr008627.1, Pbr020024.1, Pbr031290.1, Pbr037268.1, Pbr036578.1, Pbr011379.1, Pbr010908.1, Pbr006142.1, Pbr009526.1, Pbr003585.1, Pbr020203.1, Pbr036464.1, Pbr006945.1, Pbr031986.1, Pbr039801.1, Pbr039053.1, Pbr011514.1, Pbr021389.1, Pbr022918.2, Pbr039110.1, Pbr033924.1, Pbr005529.2, Pbr038701.2,
Pbr015590.1, Pbr025382.1, Pbr028909.1, Pbr022368.1, Pbr013251.1, Pbr013295.1, Pbr006609.1

Targets with a motif in a conserved element (86):
Pbr005890.1, Pbr009113.1, Pbr011469.1, Pbr029366.1, Pbr012915.1, Pbr036136.1, Pbr001691.1, Pbr042853.1, Pbr017058.1, Pbr028842.1, Pbr042867.1, Pbr005171.1, Pbr035816.1, Pbr042102.1, Pbr023958.1, Pbr005841.1, Pbr014962.1, Pbr001434.1, Pbr030595.1, Pbr031269.1, Pbr000493.1, Pbr034712.1, Pbr028191.1, Pbr006557.1, Pbr025766.1,
Pbr001274.1, Pbr009057.1, Pbr003603.2, Pbr016113.1, Pbr041315.1, Pbr033123.2, Pbr024149.1, Pbr025288.1, Pbr040956.1, Pbr038356.1, Pbr038716.1, Pbr005412.1, Pbr018721.1, Pbr033067.1, Pbr000405.1, Pbr034619.1, Pbr036225.1, Pbr012755.1, Pbr000187.1, Pbr033635.1, Pbr026455.1, Pbr021460.1, Pbr000369.1, Pbr034017.1, Pbr004252.1,
Pbr033442.1, Pbr000136.1, Pbr015399.1, Pbr033339.1, Pbr038687.1, Pbr007035.1, Pbr003754.1, Pbr021256.1, Pbr031609.1, Pbr010941.1, Pbr018716.1, Pbr009591.1, Pbr021347.1, Pbr024016.1, Pbr039137.1, Pbr022333.1, Pbr031880.1, Pbr031635.1, Pbr026858.1, Pbr017537.1, Pbr019222.1, Pbr024942.1, Pbr003580.1, Pbr019345.1, Pbr016132.1,
Pbr039093.1, Pbr027730.1, Pbr039067.1, Pbr042842.1, Pbr009892.1, Pbr036946.1, Pbr013518.1, Pbr041512.1, Pbr000091.1, Pbr013285.1, Pbr028707.1
